Organism: Clostridium pasteurianum DSM 525 = ATCC 6013. Proteins placed by automatic annotation (unreviewed entries).

Sub-pathway: UDP-N-acetyl-alpha-D-glucosamine from N-acetyl-alpha-D-glucosamine 1-phosphate
Step 1 of 1: UDP-N-acetylglucosamine diphosphorylase (EC 2.7.7.23); glucosamine-1-phosphate N-acetyltransferase (EC 2.3.1.157). Genes: glmU (CLPA_c37520, A0A0H3J7A2)
  N-acetyl-alpha-D-glucosamine 1-phosphate + UTP + H(+) = UDP-N-acetyl-alpha-D-glucosamine + diphosphate [RHEA:13509]
  alpha-D-glucosamine 1-phosphate + acetyl-CoA = N-acetyl-alpha-D-glucosamine 1-phosphate + CoA + H(+) [RHEA:13725]

Pathway: UDP-N-acetyl-alpha-D-glucosamine biosynthesis (nucleotide-sugar biosynthesis) in Clostridium pasteurianum DSM 525 = ATCC 6013.
